EMBL GEMs Anaerolinea thermolimosa IMO 1: Pyruvate metabolism
Organism: Anaerolinea thermolimosa IMO 1
9 reactions and 9 genes.
The model file names no subsystems; reactions are grouped by the subsystem or pathway that their identifiers have in BiGG, VMH, KEGG or MetaCyc, so a group may be only a fragment of its pathway.

reaction | equation | compartment | EC | gene rule | PMID
ACKr: Acetate kinase | Acetate + ATP ⇌ Acetyl phosphate + ADP | cytosol | 2.7.2.15 | - | -
ACS: Acetyl-CoA synthetase | Acetate + ATP + Coenzyme A → Acetyl-CoA + AMP + Diphosphate | cytosol | 6.2.1.1 | WP_062190510.1 | -
ALR3: Aldose reductase (acetol) | Acetol + H+ + Nicotinamide adenine dinucleotide phosphate - reduced → (S)-Propane-1,2-diol + Nicotinamide adenine dinucleotide phosphate | cytosol | - | - | -
LacR: Lactate racemase | L-Lactate ⇌ D-Lactate | cytosol | 5.1.2.1 | WP_062190520.1 | -
NAabcO: Sodium transport out via ABC system | ATP [cytosol] + H2O [cytosol] + Sodium [cytosol] → ADP [cytosol] + H+ [cytosol] + Phosphate [cytosol] + Sodium [extracellular space] | several | 3.6.3.15, 3.6.3.7 | WP_062196038.1 and WP_062196040.1 | -
PFL: Pyruvate formate lyase | Coenzyme A + Pyruvate → Acetyl-CoA + Formate | cytosol | 2.3.1.54 | WP_062191718.1 and WP_062195661.1 | -
POR5: Pyruvate synthase | Coenzyme A + 2 Flavodoxin semi oxidized + Pyruvate → Acetyl-CoA + CO2 + 2 Flavodoxin reduced + H+ | cytosol | - | WP_062195886.1 | -
ALCD2ir: Alcohol dehydrogenase  reverse rxn  acetaldehyde   ethanol | Acetaldehyde + H+ + Nicotinamide adenine dinucleotide - reduced → Ethanol + Nicotinamide adenine dinucleotide | cytosol | 1.1.1.71 | WP_062191747.1 | -
ALCD2x: Alcohol dehydrogenase (ethanol) | Ethanol + Nicotinamide adenine dinucleotide ⇌ Acetaldehyde + H+ + Nicotinamide adenine dinucleotide - reduced | cytosol | 1.1.1.71 | WP_062191747.1 or WP_062192238.1 | -

Genes: WP_062190510.1, WP_062191747.1, WP_062192238.1, WP_062190520.1, WP_062196038.1, WP_062196040.1, WP_062191718.1, WP_062195661.1, WP_062195886.1